L-serine biosynthesis in Capronia coronata CBS 617.96

Class: Amino-acid biosynthesis. Proteins placed by automatic annotation (unreviewed entries).

Sub-pathway: L-serine from 3-phospho-D-glycerate
Step 1 of 3: phosphoglycerate dehydrogenase (EC 1.1.1.95). Genes: A1O1_03908 (W9YE43)
  (2R)-3-phosphoglycerate + NAD(+) = 3-phosphooxypyruvate + NADH + H(+) [RHEA:12641]
Step 1 of 3: phosphoglycerate dehydrogenase (EC 1.1.1.95); 2-oxoglutarate reductase (EC 1.1.1.399). Genes: A1O1_08401 (W9YD52)
  (2R)-3-phosphoglycerate + NAD(+) = 3-phosphooxypyruvate + NADH + H(+) [RHEA:12641]
  (R)-2-hydroxyglutarate + NAD(+) = 2-oxoglutarate + NADH + H(+) [RHEA:49612]
Step 2 of 3: phosphoserine transaminase (EC 2.6.1.52). Genes: A1O1_08701 (W9XT91)
  O-phospho-L-serine + 2-oxoglutarate = 3-phosphooxypyruvate + L-glutamate [RHEA:14329]
  4-(phosphooxy)-L-threonine + 2-oxoglutarate = (R)-3-hydroxy-2-oxo-4-phosphooxybutanoate + L-glutamate [RHEA:16573]

Not placed at a step:
Other members. Genes: A1O1_08082 (W9YI91)
